Transport in Photobacterium phosphoreum (part 2 of 2)
Subsystem of Photobacterium_phosphoreum_S19_bc15_testmultiplegenomes (TheMEMOLab/SalmonMicrobialGenomeAtlas_SMGA), a genome-scale metabolic model of Photobacterium phosphoreum. It holds 147 reactions and 225 genes.
The model file names no subsystems; reactions are grouped by the subsystem or pathway that their identifiers have in BiGG, VMH, KEGG or MetaCyc, so a group may be only a fragment of its pathway.

71. Transport of dicarboxylates extracellular, EC 2.A.56.-.-
   Fumarate [extracellular space] + H+ [extracellular space] <-> H+ [cytosol] + Fumarate [cytosol]
   Genes: Photobacterium_phosphoreum_S19_bc15__testmultiplegenomes.RAST.CDS.1323 or Photobacterium_phosphoreum_S19_bc15__testmultiplegenomes.RAST.CDS.140

72. D galactose transport in via proton symport
   D-Galactose [extracellular space] + H+ [extracellular space] <-> H+ [cytosol] + D-Galactose [cytosol]
   Genes: Photobacterium_phosphoreum_S19_bc15__testmultiplegenomes.RAST.CDS.3583

73. TRANS RXNBWI 115531ce
   Glycerol 3-phosphate [extracellular space] + H+ [extracellular space] <-> H+ [cytosol] + Glycerol 3-phosphate [cytosol]
   Genes: Photobacterium_phosphoreum_S19_bc15__testmultiplegenomes.RAST.CDS.450

74. TRANS RXNBWI 115637cemaizeexpGLY, EC 2.A.3.1.-
   Glycine [extracellular space] + H+ [extracellular space] <-> H+ [cytosol] + Glycine [cytosol]
   Genes: unknown gene

75. L lactate reversible transport via proton symport
   H+ [extracellular space] + L-Lactate [extracellular space] <-> H+ [cytosol] + L-Lactate [cytosol]
   Genes: Photobacterium_phosphoreum_S19_bc15__testmultiplegenomes.RAST.CDS.2241

76. ATP phosphohydrolase disaccharide importing, EC 3.6.3.18
   ATP [cytosol] + H2O [cytosol] + Maltotriose [extracellular space] -> H+ [cytosol] + ADP [cytosol] + Phosphate [cytosol] + Maltotriose [cytosol]
   Genes: Photobacterium_phosphoreum_S19_bc15__testmultiplegenomes.RAST.CDS.1511

77. L methionine S oxide transport via ABC system
   ATP [cytosol] + H2O [cytosol] + L-Methionine Sulfoxide [extracellular space] -> H+ [cytosol] + ADP [cytosol] + Phosphate [cytosol] + L-Methionine Sulfoxide [cytosol]
   Genes: Photobacterium_phosphoreum_S19_bc15__testmultiplegenomes.RAST.CDS.953 and Photobacterium_phosphoreum_S19_bc15__testmultiplegenomes.RAST.CDS.954

78. L methionine R oxide transport via ABC system
   ATP [cytosol] + H2O [cytosol] + L-methionine-R-sulfoxide [extracellular space] -> H+ [cytosol] + ADP [cytosol] + Phosphate [cytosol] + L-methionine-R-sulfoxide [cytosol]
   Genes: Photobacterium_phosphoreum_S19_bc15__testmultiplegenomes.RAST.CDS.954 and Photobacterium_phosphoreum_S19_bc15__testmultiplegenomes.RAST.CDS.953

79. manganese transport in via proton symport, EC 2.A.55.-.-
   H+ [extracellular space] + Manganese [extracellular space] -> H+ [cytosol] + Manganese [cytosol]
   Genes: Photobacterium_phosphoreum_S19_bc15__testmultiplegenomes.RAST.CDS.4191

80. riboflavin transport in via proton symport
   H+ [extracellular space] + Riboflavin [extracellular space] <-> H+ [cytosol] + Riboflavin [cytosol]
   Genes: unknown gene

81. Transport of succinate extracellular, EC 2.A.56.-.-
   H+ [extracellular space] + Succinate [extracellular space] <-> H+ [cytosol] + Succinate [cytosol]
   Genes: Photobacterium_phosphoreum_S19_bc15__testmultiplegenomes.RAST.CDS.2315 or Photobacterium_phosphoreum_S19_bc15__testmultiplegenomes.RAST.CDS.1323 or Photobacterium_phosphoreum_S19_bc15__testmultiplegenomes.RAST.CDS.140

82. TRANS RXNBWI 115637cemaizeexpTRP, EC 2.A.3.1.-
   H+ [extracellular space] + L-Tryptophan [extracellular space] <-> H+ [cytosol] + L-Tryptophan [cytosol]
   Genes: Photobacterium_phosphoreum_S19_bc15__testmultiplegenomes.RAST.CDS.947

83. TRANS RXNBWI 115637cemaizeexpVAL
   H+ [extracellular space] + L-Valine [extracellular space] <-> H+ [cytosol] + L-Valine [cytosol]
   Genes: unknown gene

84. Transport of putrescine extracellular
   H+ [extracellular space] + Putrescine [extracellular space] -> H+ [cytosol] + Putrescine [cytosol]
   Genes: Photobacterium_phosphoreum_S19_bc15__testmultiplegenomes.RAST.CDS.420 or Photobacterium_phosphoreum_S19_bc15__testmultiplegenomes.RAST.CDS.423 or Photobacterium_phosphoreum_S19_bc15__testmultiplegenomes.RAST.CDS.417 or Photobacterium_phosphoreum_S19_bc15__testmultiplegenomes.RAST.CDS.2366

85. Adenosylcobalamin transport via ABC system periplasm, EC 3.6.3.33
   ATP [cytosol] + H2O [cytosol] + Adenosylcobalamin [extracellular space] -> H+ [cytosol] + ADP [cytosol] + Phosphate [cytosol] + Adenosylcobalamin [cytosol]
   Genes: Photobacterium_phosphoreum_S19_bc15__testmultiplegenomes.RAST.CDS.2174 or Photobacterium_phosphoreum_S19_bc15__testmultiplegenomes.RAST.CDS.2970 or Photobacterium_phosphoreum_S19_bc15__testmultiplegenomes.RAST.CDS.2173

86. D alanyl D alanine DalaDala transport via ABC system periplasm, EC 3.6.3.23
   ATP [cytosol] + H2O [cytosol] + D-Alanyl-D-alanine [extracellular space] -> H+ [cytosol] + ADP [cytosol] + Phosphate [cytosol] + D-Alanyl-D-alanine [cytosol]
   Genes: Photobacterium_phosphoreum_S19_bc15__testmultiplegenomes.RAST.CDS.388 or Photobacterium_phosphoreum_S19_bc15__testmultiplegenomes.RAST.CDS.386 or Photobacterium_phosphoreum_S19_bc15__testmultiplegenomes.RAST.CDS.385

87. ABC 5 RXNcp, EC 3.6.3.33
   ATP [cytosol] + H2O [cytosol] + Cob(I)alamin [extracellular space] -> H+ [cytosol] + ADP [cytosol] + Phosphate [cytosol] + Cob(I)alamin [cytosol]
   Genes: Photobacterium_phosphoreum_S19_bc15__testmultiplegenomes.RAST.CDS.199 or Photobacterium_phosphoreum_S19_bc15__testmultiplegenomes.RAST.CDS.2970 or Photobacterium_phosphoreum_S19_bc15__testmultiplegenomes.RAST.CDS.2174 or Photobacterium_phosphoreum_S19_bc15__testmultiplegenomes.RAST.CDS.2173

88. TRANS RXN 99cp
   Choline [extracellular space] + H+ [extracellular space] <-> H+ [cytosol] + Choline [cytosol]
   Genes: Photobacterium_phosphoreum_S19_bc15__testmultiplegenomes.RAST.CDS.1396 or (Photobacterium_phosphoreum_S19_bc15__testmultiplegenomes.RAST.CDS.3370 or Photobacterium_phosphoreum_S19_bc15__testmultiplegenomes.RAST.CDS.3686 or Photobacterium_phosphoreum_S19_bc15__testmultiplegenomes.RAST.CDS.1792 or Photobacterium_phosphoreum_S19_bc15__testmultiplegenomes.RAST.CDS.3471)

89. Chlorideproton antiport
   H+ [cytosol] + 2 Chloride [extracellular space] <-> H+ [extracellular space] + 2 Chloride [cytosol]
   Genes: Photobacterium_phosphoreum_S19_bc15__testmultiplegenomes.RAST.CDS.2975

90. cobalt Co plus 2 transport via diffusion extracellular to periplasm
   Co2+ [cytosol] <-> Co2+ [extracellular space]
   Genes: Photobacterium_phosphoreum_S19_bc15__testmultiplegenomes.RAST.CDS.3223 or Photobacterium_phosphoreum_S19_bc15__testmultiplegenomes.RAST.CDS.2007

91. L carnitine outward transport H plus antiport
   L-Carnitine [extracellular space] + H+ [extracellular space] <-> H+ [cytosol] + L-Carnitine [cytosol]
   Genes: Photobacterium_phosphoreum_S19_bc15__testmultiplegenomes.RAST.CDS.3471 or Photobacterium_phosphoreum_S19_bc15__testmultiplegenomes.RAST.CDS.3370 or Photobacterium_phosphoreum_S19_bc15__testmultiplegenomes.RAST.CDS.3686 or Photobacterium_phosphoreum_S19_bc15__testmultiplegenomes.RAST.CDS.1792

92. iron II transport via diffusion extracellular to periplasm
   Fe2+ [cytosol] <-> Fe2+ [extracellular space]
   Genes: Photobacterium_phosphoreum_S19_bc15__testmultiplegenomes.RAST.CDS.3521 or Photobacterium_phosphoreum_S19_bc15__testmultiplegenomes.RAST.CDS.2481

93. hydrogen transport via diffusion extracellular to periplasm
   Hydrogen [cytosol] <-> Hydrogen [extracellular space]
   Genes: unknown gene

94. Mercury Hg plus 2 ABC transporter periplasm
   ATP [cytosol] + H2O [cytosol] + Mercury charged 2 [cytosol] -> H+ [cytosol] + ADP [cytosol] + Phosphate [cytosol] + Mercury charged 2 [extracellular space]
   Genes: Photobacterium_phosphoreum_S19_bc15__testmultiplegenomes.RAST.CDS.1032 or Photobacterium_phosphoreum_S19_bc15__testmultiplegenomes.RAST.CDS.1367 or Photobacterium_phosphoreum_S19_bc15__testmultiplegenomes.RAST.CDS.1031

95. hydrogenase ubiquinone 8 2 protons periplasm, EC 1.18.99.1
   2 H+ [cytosol] + Hydrogen [cytosol] + Ubiquinone-8 [cytosol] -> 2 H+ [extracellular space] + Ubiquinol-8 [cytosol]
   Genes: Photobacterium_phosphoreum_S19_bc15__testmultiplegenomes.RAST.CDS.3284 and (Photobacterium_phosphoreum_S19_bc15__testmultiplegenomes.RAST.CDS.2424 or Photobacterium_phosphoreum_S19_bc15__testmultiplegenomes.RAST.CDS.2576) and Photobacterium_phosphoreum_S19_bc15__testmultiplegenomes.RAST.CDS.3287 and Photobacterium_phosphoreum_S19_bc15__testmultiplegenomes.RAST.CDS.3285 and Photobacterium_phosphoreum_S19_bc15__testmultiplegenomes.RAST.CDS.3286

96. maltohexaose transport via ABC system periplasm
   ATP [cytosol] + H2O [cytosol] + Maltohexaose [extracellular space] -> H+ [cytosol] + ADP [cytosol] + Phosphate [cytosol] + Maltohexaose [cytosol]
   Genes: Photobacterium_phosphoreum_S19_bc15__testmultiplegenomes.RAST.CDS.1511

97. NMN permease periplasm
   NMN [extracellular space] <-> NMN [cytosol]
   Genes: Photobacterium_phosphoreum_S19_bc15__testmultiplegenomes.RAST.CDS.3891

98. Nitrate reductase Ubiquinol 8 periplasm, EC 1.7.99.4
   2 H+ [cytosol] + Nitrate [cytosol] + Ubiquinol-8 [cytosol] -> H2O [cytosol] + 2 H+ [extracellular space] + Nitrite [cytosol] + Ubiquinone-8 [cytosol]
   Genes: (Photobacterium_phosphoreum_S19_bc15__testmultiplegenomes.RAST.CDS.2696 and Photobacterium_phosphoreum_S19_bc15__testmultiplegenomes.RAST.CDS.2695) or Photobacterium_phosphoreum_S19_bc15__testmultiplegenomes.RAST.CDS.2543

99. Nitrate reductase Menaquinol 8 periplasm
   2 H+ [cytosol] + Nitrate [cytosol] + Menaquinol 8 [cytosol] -> H2O [cytosol] + 2 H+ [extracellular space] + Nitrite [cytosol] + Menaquinone 8 [cytosol]
   Genes: Photobacterium_phosphoreum_S19_bc15__testmultiplegenomes.RAST.CDS.2543 or (Photobacterium_phosphoreum_S19_bc15__testmultiplegenomes.RAST.CDS.1564 or Photobacterium_phosphoreum_S19_bc15__testmultiplegenomes.RAST.CDS.2540)

100. 3 phenylpropionate transport via proton symport reversible periplasm
   H+ [extracellular space] + Phenylpropanoate [extracellular space] <-> H+ [cytosol] + Phenylpropanoate [cytosol]
   Genes: Photobacterium_phosphoreum_S19_bc15__testmultiplegenomes.RAST.CDS.1629 or Photobacterium_phosphoreum_S19_bc15__testmultiplegenomes.RAST.CDS.144

101. NADP transhydrogenase periplasm, EC 1.6.1.1
   2 H+ [extracellular space] + NADH [cytosol] + NADP+ [cytosol] -> 2 H+ [cytosol] + NAD+ [cytosol] + NADPH [cytosol]
   Genes: Photobacterium_phosphoreum_S19_bc15__testmultiplegenomes.RAST.CDS.4213 or Photobacterium_phosphoreum_S19_bc15__testmultiplegenomes.RAST.CDS.4212 or Photobacterium_phosphoreum_S19_bc15__testmultiplegenomes.RAST.CDS.4213 or Photobacterium_phosphoreum_S19_bc15__testmultiplegenomes.RAST.CDS.203

102. TRANS RXNBWI 115637cemaizeexpMET
   H+ [extracellular space] + L-Methionine [extracellular space] -> H+ [cytosol] + L-Methionine [cytosol]
   Genes: unknown gene

103. TRANS RXNBWI 115637cemaizeexpGLN
   L-Glutamine [extracellular space] + H+ [extracellular space] <-> H+ [cytosol] + L-Glutamine [cytosol]
   Genes: unknown gene

104. TRANS RXNBWI 115637cemaizeexpCYS
   L-Cysteine [extracellular space] + H+ [extracellular space] <-> H+ [cytosol] + L-Cysteine [cytosol]
   Genes: unknown gene

105. Biotin uptake
   Biotin [extracellular space] + H+ [extracellular space] <-> H+ [cytosol] + Biotin [cytosol]
   Genes: unknown gene

106. S adenosylmethionine permease SAM3
   S-Adenosyl-L-methionine [extracellular space] + H+ [extracellular space] <-> H+ [cytosol] + S-Adenosyl-L-methionine [cytosol]
   Genes: unknown gene

107. cytochrome c oxidase H plus e 2, EC 1.9.3.1
   6 H+ [cytosol] + 0.5 O2 [cytosol] + 2 Ferrocytochrome c-553 [cytosol] -> H2O [cytosol] + 4 H+ [extracellular space] + 2 Ferricytochrome c-553 [cytosol]
   Genes: Photobacterium_phosphoreum_S19_bc15__testmultiplegenomes.RAST.CDS.461 and Photobacterium_phosphoreum_S19_bc15__testmultiplegenomes.RAST.CDS.458 and Photobacterium_phosphoreum_S19_bc15__testmultiplegenomes.RAST.CDS.459

108. NADH dehydrogenase ubiquinone 8 35 protons, EC 1.6.5.3
   4.5 H+ [cytosol] + NADH [cytosol] + Ubiquinone-8 [cytosol] -> 3.5 H+ [extracellular space] + NAD+ [cytosol] + Ubiquinol-8 [cytosol]
   Genes: Photobacterium_phosphoreum_S19_bc15__testmultiplegenomes.RAST.CDS.3858 and Photobacterium_phosphoreum_S19_bc15__testmultiplegenomes.RAST.CDS.3855 and Photobacterium_phosphoreum_S19_bc15__testmultiplegenomes.RAST.CDS.3851 and Photobacterium_phosphoreum_S19_bc15__testmultiplegenomes.RAST.CDS.3854 and Photobacterium_phosphoreum_S19_bc15__testmultiplegenomes.RAST.CDS.3850 and Photobacterium_phosphoreum_S19_bc15__testmultiplegenomes.RAST.CDS.3860 and Photobacterium_phosphoreum_S19_bc15__testmultiplegenomes.RAST.CDS.3853 and Photobacterium_phosphoreum_S19_bc15__testmultiplegenomes.RAST.CDS.3861 and Photobacterium_phosphoreum_S19_bc15__testmultiplegenomes.RAST.CDS.3856 and Photobacterium_phosphoreum_S19_bc15__testmultiplegenomes.RAST.CDS.3857 and Photobacterium_phosphoreum_S19_bc15__testmultiplegenomes.RAST.CDS.3851 and Photobacterium_phosphoreum_S19_bc15__testmultiplegenomes.RAST.CDS.3852 and Photobacterium_phosphoreum_S19_bc15__testmultiplegenomes.RAST.CDS.3849 and Photobacterium_phosphoreum_S19_bc15__testmultiplegenomes.RAST.CDS.3859

109. L asparate transport via proton symport 3 H
   L-Aspartate [extracellular space] + 3 H+ [extracellular space] -> 3 H+ [cytosol] + L-Aspartate [cytosol]
   Genes: Photobacterium_phosphoreum_S19_bc15__testmultiplegenomes.RAST.CDS.1323 or Photobacterium_phosphoreum_S19_bc15__testmultiplegenomes.RAST.CDS.140

110. Succintate transport via proton symport 3 H
   3 H+ [extracellular space] + Succinate [extracellular space] -> 3 H+ [cytosol] + Succinate [cytosol]
   Genes: Photobacterium_phosphoreum_S19_bc15__testmultiplegenomes.RAST.CDS.1323 or Photobacterium_phosphoreum_S19_bc15__testmultiplegenomes.RAST.CDS.140

111. Octadecanoate transport via proton symport
   H+ [extracellular space] + Octadecanoate (n-C18:0) [extracellular space] <-> H+ [cytosol] + Octadecanoate (n-C18:0) [cytosol]
   Genes: Photobacterium_phosphoreum_S19_bc15__testmultiplegenomes.RAST.CDS.2589 or Photobacterium_phosphoreum_S19_bc15__testmultiplegenomes.RAST.CDS.2590 or Photobacterium_phosphoreum_S19_bc15__testmultiplegenomes.RAST.CDS.1253 or Photobacterium_phosphoreum_S19_bc15__testmultiplegenomes.RAST.CDS.1681

112. Hexadecanoate transport via proton symport
   H+ [extracellular space] + Hexadecanoate (n-C16:0) [extracellular space] <-> H+ [cytosol] + Hexadecanoate (n-C16:0) [cytosol]
   Genes: Photobacterium_phosphoreum_S19_bc15__testmultiplegenomes.RAST.CDS.2590 or Photobacterium_phosphoreum_S19_bc15__testmultiplegenomes.RAST.CDS.2589 or Photobacterium_phosphoreum_S19_bc15__testmultiplegenomes.RAST.CDS.1681 or Photobacterium_phosphoreum_S19_bc15__testmultiplegenomes.RAST.CDS.1253

113. Tetradecanoate transport via proton symport
   H+ [extracellular space] + Tetradecanoate (n-C14:0) [extracellular space] <-> H+ [cytosol] + Tetradecanoate (n-C14:0) [cytosol]
   Genes: Photobacterium_phosphoreum_S19_bc15__testmultiplegenomes.RAST.CDS.1253 or Photobacterium_phosphoreum_S19_bc15__testmultiplegenomes.RAST.CDS.1681 or Photobacterium_phosphoreum_S19_bc15__testmultiplegenomes.RAST.CDS.2589 or Photobacterium_phosphoreum_S19_bc15__testmultiplegenomes.RAST.CDS.2590

114. Fucose 1 phosphate transport via phosphate antiport
   2 Phosphate [cytosol] + L-Fucose 1-phosphate [extracellular space] <-> 2 Phosphate [extracellular space] + L-Fucose 1-phosphate [cytosol]
   Genes: Photobacterium_phosphoreum_S19_bc15__testmultiplegenomes.RAST.CDS.3528

115. Lead Pb plus 2 ABC transporter
   ATP [cytosol] + H2O [cytosol] + Pb [cytosol] -> H+ [cytosol] + ADP [cytosol] + Phosphate [cytosol] + Pb [extracellular space]
   Genes: Photobacterium_phosphoreum_S19_bc15__testmultiplegenomes.RAST.CDS.1031 or Photobacterium_phosphoreum_S19_bc15__testmultiplegenomes.RAST.CDS.1367 or Photobacterium_phosphoreum_S19_bc15__testmultiplegenomes.RAST.CDS.1032

116. Methane Transport
   Methane [extracellular space] <-> Methane [cytosol]
   Genes: unknown gene

117. Methanol diffusion
   Methanol [extracellular space] <-> Methanol [cytosol]
   Genes: unknown gene

118. phosphate ABC transporter permease protein
   H+ [cytosol] + Diphosphate [cytosol] -> H+ [extracellular space] + Diphosphate [extracellular space]
   Genes: Photobacterium_phosphoreum_S19_bc15__testmultiplegenomes.RAST.CDS.2

119. Pyridoxal transport
   Pyridoxal [extracellular space] <-> Pyridoxal [cytosol]
   Genes: unknown gene

120. Gly Cys ABC transporters, EC 3.A.1.5.-
   ATP [cytosol] + H2O [cytosol] + glycys [extracellular space] -> H+ [cytosol] + ADP [cytosol] + Phosphate [cytosol] + glycys [cytosol]
   Genes: Photobacterium_phosphoreum_S19_bc15__testmultiplegenomes.RAST.CDS.1282 or Photobacterium_phosphoreum_S19_bc15__testmultiplegenomes.RAST.CDS.1283

121. Nitrate reductase cytochrome c type 2 protons translocated
   3 H+ [extracellular space] + Nitrate [cytosol] + cytcr [cytosol] -> H2O [cytosol] + Nitrite [cytosol] + cytcox [cytosol]
   Genes: (Photobacterium_phosphoreum_S19_bc15__testmultiplegenomes.RAST.CDS.2539 or Photobacterium_phosphoreum_S19_bc15__testmultiplegenomes.RAST.CDS.1563) or Photobacterium_phosphoreum_S19_bc15__testmultiplegenomes.RAST.CDS.2695 or Photobacterium_phosphoreum_S19_bc15__testmultiplegenomes.RAST.CDS.2696 or Photobacterium_phosphoreum_S19_bc15__testmultiplegenomes.RAST.CDS.2697 or Photobacterium_phosphoreum_S19_bc15__testmultiplegenomes.RAST.CDS.2543 or (Photobacterium_phosphoreum_S19_bc15__testmultiplegenomes.RAST.CDS.2540 or Photobacterium_phosphoreum_S19_bc15__testmultiplegenomes.RAST.CDS.1564)

122. ATP phosphohydrolase disaccharide importing, EC 3.6.3.18
   ATP [cytosol] + H2O [cytosol] + N,N'-diacetylchitobiose [extracellular space] -> H+ [cytosol] + ADP [cytosol] + Phosphate [cytosol] + N,N'-diacetylchitobiose [cytosol]
   Genes: Photobacterium_phosphoreum_S19_bc15__testmultiplegenomes.RAST.CDS.2986 or (Photobacterium_phosphoreum_S19_bc15__testmultiplegenomes.RAST.CDS.2981 or Photobacterium_phosphoreum_S19_bc15__testmultiplegenomes.RAST.CDS.3459 or Photobacterium_phosphoreum_S19_bc15__testmultiplegenomes.RAST.CDS.3053 or Photobacterium_phosphoreum_S19_bc15__testmultiplegenomes.RAST.CDS.2982) or (Photobacterium_phosphoreum_S19_bc15__testmultiplegenomes.RAST.CDS.2983 or Photobacterium_phosphoreum_S19_bc15__testmultiplegenomes.RAST.CDS.3460) or Photobacterium_phosphoreum_S19_bc15__testmultiplegenomes.RAST.CDS.2985 or (Photobacterium_phosphoreum_S19_bc15__testmultiplegenomes.RAST.CDS.2984 or Photobacterium_phosphoreum_S19_bc15__testmultiplegenomes.RAST.CDS.3461)

123. 2 Aminoethylphosphonate transport via ABC system
   ATP [cytosol] + H2O [cytosol] + 2 Aminoethyl phosphonate [extracellular space] -> H+ [cytosol] + ADP [cytosol] + Phosphate [cytosol] + 2 Aminoethyl phosphonate [cytosol]
   Genes: Photobacterium_phosphoreum_S19_bc15__testmultiplegenomes.RAST.CDS.2017

124. nonpolar amino acid transporting ATPase, EC 3.6.3.22
   ATP [cytosol] + H2O [cytosol] + L-Proline [extracellular space] -> H+ [cytosol] + ADP [cytosol] + Phosphate [cytosol] + L-Proline [cytosol]
   Genes: Photobacterium_phosphoreum_S19_bc15__testmultiplegenomes.RAST.CDS.3744 or Photobacterium_phosphoreum_S19_bc15__testmultiplegenomes.RAST.CDS.3743 or Photobacterium_phosphoreum_S19_bc15__testmultiplegenomes.RAST.CDS.3742

125. Na plus Proline L symporter
   Sodium [extracellular space] + L-Proline [extracellular space] <-> L-Proline [cytosol] + Sodium [cytosol]
   Genes: Photobacterium_phosphoreum_S19_bc15__testmultiplegenomes.RAST.CDS.3533 or Photobacterium_phosphoreum_S19_bc15__testmultiplegenomes.RAST.CDS.3351

126. TRANS RXNBWI 115637cemaizeexpPRO
   H+ [cytosol] + L-Proline [cytosol] -> H+ [extracellular space] + L-Proline [extracellular space]
   Genes: unknown gene

127. spermidine transport via ABC system, EC 3.6.3.31
   ATP [cytosol] + H2O [cytosol] + Spermidine [extracellular space] -> H+ [cytosol] + ADP [cytosol] + Phosphate [cytosol] + Spermidine [cytosol]
   Genes: Photobacterium_phosphoreum_S19_bc15__testmultiplegenomes.RAST.CDS.1960 or (Photobacterium_phosphoreum_S19_bc15__testmultiplegenomes.RAST.CDS.1961 or Photobacterium_phosphoreum_S19_bc15__testmultiplegenomes.RAST.CDS.3239 or Photobacterium_phosphoreum_S19_bc15__testmultiplegenomes.RAST.CDS.3606) or Photobacterium_phosphoreum_S19_bc15__testmultiplegenomes.RAST.CDS.1958 or Photobacterium_phosphoreum_S19_bc15__testmultiplegenomes.RAST.CDS.1959

128. spermidine transport in via proton antiport
   H+ [extracellular space] + Spermidine [cytosol] <-> H+ [cytosol] + Spermidine [extracellular space]
   Genes: unknown gene

129. TRANS RXN 187ce, EC 1.A.1.-.-
   Potassium [cytosol] -> Potassium [extracellular space]
   Genes: Photobacterium_phosphoreum_S19_bc15__testmultiplegenomes.RAST.CDS.1496

130. TRANS RXN 3ce, EC 2.A.37.-.-
   H+ [extracellular space] + Potassium [extracellular space] <-> H+ [cytosol] + Potassium [cytosol]
   Genes: Photobacterium_phosphoreum_S19_bc15__testmultiplegenomes.RAST.CDS.305 or Photobacterium_phosphoreum_S19_bc15__testmultiplegenomes.RAST.CDS.3573 or (Photobacterium_phosphoreum_S19_bc15__testmultiplegenomes.RAST.CDS.372 or Photobacterium_phosphoreum_S19_bc15__testmultiplegenomes.RAST.CDS.306)

131. TRANS RXNBWI 115525cemaizeexpK plus, EC 2.A.37.-.-
   H+ [extracellular space] + Potassium [cytosol] -> H+ [cytosol] + Potassium [extracellular space]
   Genes: Photobacterium_phosphoreum_S19_bc15__testmultiplegenomes.RAST.CDS.588

132. Na plus malate symporter
   L-Malate [extracellular space] + Sodium [extracellular space] <-> L-Malate [cytosol] + Sodium [cytosol]
   Genes: Photobacterium_phosphoreum_S19_bc15__testmultiplegenomes.RAST.CDS.4276

133. Maltose permease MAL31, EC 2.A.56.-.-
   H+ [cytosol] + L-Malate [cytosol] -> H+ [extracellular space] + L-Malate [extracellular space]
   Genes: Photobacterium_phosphoreum_S19_bc15__testmultiplegenomes.RAST.CDS.1323 or Photobacterium_phosphoreum_S19_bc15__testmultiplegenomes.RAST.CDS.4276 or Photobacterium_phosphoreum_S19_bc15__testmultiplegenomes.RAST.CDS.140

134. TRANS RXNBWI 115637cemaizeexpGLT
   H+ [cytosol] + L-Glutamate [cytosol] -> L-Glutamate [extracellular space] + H+ [extracellular space]
   Genes: Photobacterium_phosphoreum_S19_bc15__testmultiplegenomes.RAST.CDS.1529 or Photobacterium_phosphoreum_S19_bc15__testmultiplegenomes.RAST.CDS.2389 or Photobacterium_phosphoreum_S19_bc15__testmultiplegenomes.RAST.CDS.1314

135. Na plus glutamate symport
   L-Glutamate [extracellular space] + Sodium [extracellular space] <-> L-Glutamate [cytosol] + Sodium [cytosol]
   Genes: Photobacterium_phosphoreum_S19_bc15__testmultiplegenomes.RAST.CDS.1314 or Photobacterium_phosphoreum_S19_bc15__testmultiplegenomes.RAST.CDS.1599 or Photobacterium_phosphoreum_S19_bc15__testmultiplegenomes.RAST.CDS.1529 or Photobacterium_phosphoreum_S19_bc15__testmultiplegenomes.RAST.CDS.2389

136. TRANS RXN 261cp
   L-Glutamate [extracellular space] + 4-Aminobutanoate [cytosol] <-> 4-Aminobutanoate [extracellular space] + L-Glutamate [cytosol]
   Genes: Photobacterium_phosphoreum_S19_bc15__testmultiplegenomes.RAST.CDS.884 or Photobacterium_phosphoreum_S19_bc15__testmultiplegenomes.RAST.CDS.3919

137. L lysine transport out via proton antiport reversible
   H+ [extracellular space] + L-Lysine [cytosol] <-> H+ [cytosol] + L-Lysine [extracellular space]
   Genes: Photobacterium_phosphoreum_S19_bc15__testmultiplegenomes.RAST.CDS.1027

138. LysineCadaverine antiporter periplasm
   H+ [extracellular space] + L-Lysine [extracellular space] + 1,5-Diaminopentane [cytosol] <-> H+ [cytosol] + 1,5-Diaminopentane [extracellular space] + L-Lysine [cytosol]
   Genes: Photobacterium_phosphoreum_S19_bc15__testmultiplegenomes.RAST.CDS.2997

139. Pantothenate reversible transport via proton symport
   H+ [cytosol] + pnto_R [cytosol] -> H+ [extracellular space] + pnto_R [extracellular space]
   Genes: unknown gene

140. TRANS RXN 117cp
   Sodium [extracellular space] + pnto_R [extracellular space] <-> pnto_R [cytosol] + Sodium [cytosol]
   Genes: Photobacterium_phosphoreum_S19_bc15__testmultiplegenomes.RAST.CDS.3500 or Photobacterium_phosphoreum_S19_bc15__testmultiplegenomes.RAST.CDS.152

141. Copper transporting ATPase, EC 3.6.3.-, 3.6.3.4, 3.A.3.-.-
   ATP [cytosol] + H2O [cytosol] + Copper [cytosol] -> H+ [cytosol] + ADP [cytosol] + Phosphate [cytosol] + Copper [extracellular space]
   Genes: Photobacterium_phosphoreum_S19_bc15__testmultiplegenomes.RAST.CDS.1031 or Photobacterium_phosphoreum_S19_bc15__testmultiplegenomes.RAST.CDS.1367 or Photobacterium_phosphoreum_S19_bc15__testmultiplegenomes.RAST.CDS.1032 or Photobacterium_phosphoreum_S19_bc15__testmultiplegenomes.RAST.CDS.1939

142. Copper transport via ABC system
   ATP [cytosol] + H2O [cytosol] + Copper [extracellular space] -> H+ [cytosol] + ADP [cytosol] + Phosphate [cytosol] + Copper [cytosol]
   Genes: Photobacterium_phosphoreum_S19_bc15__testmultiplegenomes.RAST.CDS.1031 or Photobacterium_phosphoreum_S19_bc15__testmultiplegenomes.RAST.CDS.1032 or Photobacterium_phosphoreum_S19_bc15__testmultiplegenomes.RAST.CDS.1939 or Photobacterium_phosphoreum_S19_bc15__testmultiplegenomes.RAST.CDS.1367

143. formate transport in via proton symport
   Formate [extracellular space] + H+ [extracellular space] <-> H+ [cytosol] + Formate [cytosol]
   Genes: Photobacterium_phosphoreum_S19_bc15__testmultiplegenomes.RAST.CDS.1068

144. formate dehydrogenase quinone 8 2 protons, EC 1.2.2.1
   3 H+ [cytosol] + Formate [cytosol] + Ubiquinone-8 [cytosol] -> 2 H+ [extracellular space] + CO2 [cytosol] + Ubiquinol-8 [cytosol]
   Genes: (Photobacterium_phosphoreum_S19_bc15__testmultiplegenomes.RAST.CDS.3279 or Photobacterium_phosphoreum_S19_bc15__testmultiplegenomes.RAST.CDS.3280) and (Photobacterium_phosphoreum_S19_bc15__testmultiplegenomes.RAST.CDS.2819 or Photobacterium_phosphoreum_S19_bc15__testmultiplegenomes.RAST.CDS.2820) and Photobacterium_phosphoreum_S19_bc15__testmultiplegenomes.RAST.CDS.2821 and (Photobacterium_phosphoreum_S19_bc15__testmultiplegenomes.RAST.CDS.2822 or Photobacterium_phosphoreum_S19_bc15__testmultiplegenomes.RAST.CDS.1963)

145. TRANS RXN 213ce
   Oxalate [extracellular space] + Formate [cytosol] <-> Formate [extracellular space] + Oxalate [cytosol]
   Genes: Photobacterium_phosphoreum_S19_bc15__testmultiplegenomes.RAST.CDS.1598

146. TRANS RXN 141ce, EC 1.A.35.-.-
   Magnesium [cytosol] <-> Magnesium [extracellular space]
   Genes: Photobacterium_phosphoreum_S19_bc15__testmultiplegenomes.RAST.CDS.3223 or Photobacterium_phosphoreum_S19_bc15__testmultiplegenomes.RAST.CDS.2007

147. Mg2 plus importing ATPase, EC 3.6.3.2, 7.2.2.m
   ATP [cytosol] + H2O [cytosol] + Magnesium [extracellular space] -> H+ [cytosol] + ADP [cytosol] + Phosphate [cytosol] + Magnesium [cytosol]
   Genes: unknown gene